One subsystem of EMBL GEMs Novosphingobium nitrogenifigens DSM 19370, a genome-scale metabolic model of Novosphingobium nitrogenifigens DSM 19370: 88 reactions and 3 genes.
The model file names no subsystems; reactions are grouped by the subsystem or pathway that their identifiers have in BiGG, VMH, KEGG or MetaCyc, so a group may be only a fragment of its pathway.

reaction | equation | compartment | EC | gene rule | PMID
4-aminobutyrate transport via diffusion (extracellular to periplasm) | 4-Aminobutanoate [extracellular space] ⇌ 4-Aminobutanoate [periplasm] | several | - | - | -
Acetate transport via diffusion (extracellular to periplasm) | Acetate [extracellular space] ⇌ Acetate [periplasm] | several | - | WP_008069468.1 | -
Adenine transport via diffusion (extracellular to periplasm) | Adenine [extracellular space] ⇌ Adenine [periplasm] | several | - | - | -
D-alanyl-D-alanine (DalaDala) transport via diffusion (extracellular to periplasm) | D-Alanyl-D-alanine [extracellular space] ⇌ D-Alanyl-D-alanine [periplasm] | several | - | - | -
AMP transport via diffusion (extracellular to periplasm) | AMP [extracellular space] ⇌ AMP [periplasm] | several | - | - | -
Arsenite transport via diffusion (extracellular to periplasm) | Arsenite [extracellular space] ⇌ Arsenite [periplasm] | several | - | - | -
L-aspartate transport via diffusion (extracellular to periplasm) | L-Aspartate [extracellular space] ⇌ L-Aspartate [periplasm] | several | - | - | -
Butanesulfonate transport via diffusion (extracellular to periplasm) | Butanesulfonate [extracellular space] ⇌ Butanesulfonate [periplasm] | several | - | WP_008069468.1 | -
Butyrate transport via diffusion (extracellular to periplasm) | Butyrate (n-C4:0) [extracellular space] ⇌ Butyrate (n-C4:0) [periplasm] | several | - | WP_008069468.1 | -
Calcium (Ca+2) transport via diffusion (extracellular to periplasm) | Calcium [extracellular space] ⇌ Calcium [periplasm] | several | 3.6.3.8 | WP_008069468.1 | -
Cadmium (Cd+2) transport via diffusion (extracellular to periplasm) | Cadmium [extracellular space] ⇌ Cadmium [periplasm] | several | - | WP_008069468.1 | -
Chloride (Cl-1) transport via diffusion (extracellular to periplasm) | Chloride [extracellular space] ⇌ Chloride [periplasm] | several | - | WP_008069468.1 | -
CMP transport via diffusion (extracellular to periplasm) | CMP [extracellular space] ⇌ CMP [periplasm] | several | - | - | -
CO2 transport via diffusion (extracellular to periplasm) | CO2 [extracellular space] ⇌ CO2 [periplasm] | several | - | WP_008069468.1 | -
Cobalt (Co+2) transport via diffusion (extracellular to periplasm) | Co2+ [extracellular space] ⇌ Co2+ [periplasm] | several | - | WP_008069468.1 | -
Copper (Cu+2) transport via diffusion (extracellular to periplasm) | Cu2+ [extracellular space] ⇌ Cu2+ [periplasm] | several | - | WP_008069468.1 | -
Copper (Cu+1) transport via diffusion (extracellular to periplasm) | Cu+ [extracellular space] ⇌ Cu+ [periplasm] | several | - | WP_008069468.1 | -
L-cysteine transport via diffusion (extracellular to periplasm) | L-Cysteine [extracellular space] ⇌ L-Cysteine [periplasm] | several | - | - | -
Cytidine transport via diffusion (extracellular to periplasm) | Cytidine [extracellular space] ⇌ Cytidine [periplasm] | several | - | - | -
D-Alanine transport via diffusion (extracellular to periplasm) | D-Alanine [extracellular space] ⇌ D-Alanine [periplasm] | several | - | - | -
DAMP transport via diffusion (extracellular to periplasm) | DAMP [extracellular space] ⇌ DAMP [periplasm] | several | - | - | -
Decanoate transport via diffusion (extracellular to periplasm) | Decanoate (n-C10:0) [extracellular space] ⇌ Decanoate (n-C10:0) [periplasm] | several | - | - | -
DCMP transport via diffusion (extracellular to periplasm) | DCMP [extracellular space] ⇌ DCMP [periplasm] | several | - | - | -
DGMP transport via diffusion (extracellular to periplasm) | DGMP [extracellular space] ⇌ DGMP [periplasm] | several | - | - | -
Deoxyguanosine transport via diffusion (extracellular to periplasm) | Deoxyguanosine [extracellular space] ⇌ Deoxyguanosine [periplasm] | several | - | - | -
DTMP transport via diffusion (extracellular to periplasm) | DTMP [extracellular space] ⇌ DTMP [periplasm] | several | - | - | -
Ethanolamine transport via diffusion (extracellular) | Ethanolamine [extracellular space] ⇌ Ethanolamine [periplasm] | several | - | - | -
Ethanesulfonate transport via diffusion (extracellular to periplasm) | Ethanesulfonate [extracellular space] ⇌ Ethanesulfonate [periplasm] | several | - | WP_008069468.1 | -
Ethanol transport via diffusion (extracellular to periplasm) | Ethanol [extracellular space] ⇌ Ethanol [periplasm] | several | - | WP_008069468.1 | -
Iron (II) transport via diffusion (extracellular to periplasm) | Fe2+ [extracellular space] ⇌ Fe2+ [periplasm] | several | - | WP_008069468.1 | -
Iron (III) transport via diffusion (extracellular to periplasm) | Fe3+ [extracellular space] ⇌ Fe3+ [periplasm] | several | - | WP_008069468.1 | -
Formate transport via diffusion (extracellular to periplasm) | Formate [extracellular space] ⇌ Formate [periplasm] | several | - | WP_008069468.1 | -
Fumarate transport via diffusion (extracellular to periplasm) | Fumarate [extracellular space] ⇌ Fumarate [periplasm] | several | - | - | -
Glycero-3-phosphocholine transport via diffusion (extracellular to periplasm) | Sn-Glycero-3-phosphocholine [extracellular space] ⇌ Sn-Glycero-3-phosphocholine [periplasm] | several | - | - | -
D-galactose transport via diffusion (extracellular to periplasm) | D-Galactose [extracellular space] ⇌ D-Galactose [periplasm] | several | - | - | -
D-galacturonate transport via diffusion (extracellular to periplasm) | D-Galacturonate [extracellular space] ⇌ D-Galacturonate [periplasm] | several | - | WP_008069468.1 | -
Glucose transport via diffusion (extracellular to periplasm) | D-Glucose [extracellular space] ⇌ D-Glucose [periplasm] | several | - | WP_018075976.1 | -
D-glucuronat transport via diffusion (extracellular to periplasm) | D-Glucuronate [extracellular space] ⇌ D-Glucuronate [periplasm] | several | - | WP_008069468.1 | -
Glycerol transport via diffusion (extracellular to periplasm) | Glycerol [extracellular space] ⇌ Glycerol [periplasm] | several | - | WP_008069468.1 or WP_018075976.1 | -
GMP transport via diffusion (extracellular to periplasm) | GMP [extracellular space] ⇌ GMP [periplasm] | several | - | - | -
Guanosine transport via diffusion (extracellular to periplasm) | Guanosine [extracellular space] ⇌ Guanosine [periplasm] | several | - | - | -
Glutathione transport via diffusion (extracellular to periplasm) | Reduced glutathione [extracellular space] ⇌ Reduced glutathione [periplasm] | several | - | - | -
H2O transport via diffusion (extracellular to periplasm) | H2O [extracellular space] ⇌ H2O [periplasm] | several | - | WP_008069468.1 or WP_018075811.1 (can also be spontaneous) | -
H2s transport via diffusion (extracellular to periplasm) | Hydrogen sulfide [extracellular space] ⇌ Hydrogen sulfide [periplasm] | several | - | - | -
Hydrogen transport via diffusion (extracellular to periplasm) | H2 [extracellular space] ⇌ H2 [periplasm] | several | - | WP_008069468.1 | -
Mercury (Hg+2) transport via diffusion (extracellular to periplasm) | Hg2+ [extracellular space] ⇌ Hg2+ [periplasm] | several | - | - | -
L-homoserine transport via diffusion (extracellular to periplasm) | L-Homoserine [extracellular space] ⇌ L-Homoserine [periplasm] | several | - | - | -
Proton transport via diffusion (extracellular to periplasm) | H+ [extracellular space] ⇌ H+ [periplasm] | several | - | WP_008069468.1 | -
Hypoxanthine transport via diffusion (extracellular to periplasm) | Hypoxanthine [extracellular space] ⇌ Hypoxanthine [periplasm] | several | - | WP_008069468.1 | -
Citrate transport via diffusion extracellular to periplasm | Isocitrate [extracellular space] ⇌ Isocitrate [periplasm] | several | - | - | -
L-isoleucine transport via diffusion (extracellular to periplasm) | L-Isoleucine [extracellular space] ⇌ L-Isoleucine [periplasm] | several | - | WP_008069468.1 | -
IMP transport via diffusion (extracellular to periplasm) | IMP [extracellular space] ⇌ IMP [periplasm] | several | - | - | -
Isethionate transport via diffusion (extracellular to periplasm) | Isethionic acid [extracellular space] ⇌ Isethionic acid [periplasm] | several | - | WP_008069468.1 | -
Potassium transport via diffusion (extracellular to periplasm) | Potassium [extracellular space] ⇌ Potassium [periplasm] | several | - | WP_008069468.1 | -
L-leucine transport via diffusion (extracellular to periplasm) | L-Leucine [extracellular space] ⇌ L-Leucine [periplasm] | several | - | WP_008069468.1 | -
L-lysine transport via diffusion (extracellular to periplasm) | L-Lysine [extracellular space] ⇌ L-Lysine [periplasm] | several | - | WP_008069468.1 | -
D-Malate transport via diffusion (extracellular to periplasm) | D-Malate [extracellular space] ⇌ D-Malate [periplasm] | several | - | - | -
Malate transport via diffusion (extracellular to periplasm) | L-Malate [extracellular space] ⇌ L-Malate [periplasm] | several | - | - | -
Methanol transport via diffusion (extracellular to periplasm) | Methanol [extracellular space] ⇌ Methanol [periplasm] | several | - | WP_008069468.1 | -
Magnesium (Mg+2) transport via diffusion (extracellular to periplasm) | Magnesium [extracellular space] ⇌ Magnesium [periplasm] | several | - | WP_008069468.1 | -
Manganese (Mn+2) transport via diffusion (extracellular to periplasm) | Mn2+ [extracellular space] ⇌ Mn2+ [periplasm] | several | - | WP_008069468.1 | -
Molybdate transport via diffusion (extracellular to periplasm) | Molybdate [extracellular space] ⇌ Molybdate [periplasm] | several | - | WP_008069468.1 | -
Methanesulfonate transport via diffusion (extracellular to periplasm) | Methanesulfonate [extracellular space] ⇌ Methanesulfonate [periplasm] | several | - | WP_008069468.1 | -
Nitrious oxide transport via diffusion (extracellular to periplasm) | Nitrous oxide [extracellular space] ⇌ Nitrous oxide [periplasm] | several | - | - | -
Sodium transport via diffusion (extracellular to periplasm) | Sodium [extracellular space] ⇌ Sodium [periplasm] | several | - | WP_008069468.1 | -
Ammonia transport via diffusion (extracellular to periplasm) | Ammonium [extracellular space] ⇌ Ammonium [periplasm] | several | - | WP_008069468.1 (can also be spontaneous) | -
Nickel transport via diffusion (extracellular to periplasm) | Nickel [extracellular space] ⇌ Nickel [periplasm] | several | - | WP_008069468.1 | -
Nitrite transport via diffusion (extracellular to periplasm) | Nitrite [extracellular space] ⇌ Nitrite [periplasm] | several | - | WP_008069468.1 | -
Nitrate transport via diffusion (extracellular to periplasm) | Nitrate [extracellular space] ⇌ Nitrate [periplasm] | several | - | WP_008069468.1 | -
Oxaloacetate transport via diffusion extracellular to periplasm | Oxaloacetate [extracellular space] ⇌ Oxaloacetate [periplasm] | several | 5.3.2.2 | - | -
Octanoate transport via diffusion (extracellular to periplasm) | Octanoate (n-C8:0) [extracellular space] ⇌ Octanoate (n-C8:0) [periplasm] | several | - | - | -
Orotate transport via diffusion (extracellular to periplasm) | Orotate [extracellular space] ⇌ Orotate [periplasm] | several | - | - | -
L-phenylalanine transport via diffusion (extracellular to periplasm) | L-Phenylalanine [extracellular space] ⇌ L-Phenylalanine [periplasm] | several | - | - | -
Phosphate transport via diffusion (extracellular to periplasm) | Phosphate [extracellular space] ⇌ Phosphate [periplasm] | several | - | WP_008069468.1 | -
L-Prolinylglycine transport via diffusion (extracellular to periplasm) | L-Prolinylglycine [extracellular space] ⇌ L-Prolinylglycine [periplasm] | several | - | - | -
Pyruvate transport via diffusion (extracellular to periplasm) | Pyruvate [extracellular space] ⇌ Pyruvate [periplasm] | several | - | WP_008069468.1 | -
Shikimate transport via diffusion (extracellular to periplasm) | Shikimate [extracellular space] ⇌ Shikimate [periplasm] | several | - | - | -
Sulfite transport via diffusion (extracellular to periplasm) | Sulfite [extracellular space] ⇌ Sulfite [periplasm] | several | - | WP_008069468.1 | -
Sulfate transport via diffusion (extracellular to periplasm) | Sulfate [extracellular space] ⇌ Sulfate [periplasm] | several | - | WP_008069468.1 | -
Sulfoaceate transport via diffusion (extracellular to periplasm) | Sulfoacetate [extracellular space] ⇌ Sulfoacetate [periplasm] | several | - | WP_008069468.1 | -
Taurine transport via diffusion (extracellular to periplasm) | Taurine [extracellular space] ⇌ Taurine [periplasm] | several | - | WP_008069468.1 | -
Thymidine transport via diffusion (extracellular to periplasm) | Thymidine [extracellular space] ⇌ Thymidine [periplasm] | several | - | - | -
Thiosulfate transport via diffusion (extracellular to periplasm) | Thiosulfate [extracellular space] ⇌ Thiosulfate [periplasm] | several | - | WP_008069468.1 | -
UMP transport via diffusion (extracellular to periplasm) | UMP [extracellular space] ⇌ UMP [periplasm] | several | - | - | -
L-valine transport via diffusion (extracellular to periplasm) | L-Valine [extracellular space] ⇌ L-Valine [periplasm] | several | - | WP_008069468.1 | -
XMP transport via diffusion (extracellular to periplasm) | Xanthosine 5'-phosphate [extracellular space] ⇌ Xanthosine 5'-phosphate [periplasm] | several | - | - | -
Xanthosine transport via diffusion (extracellular to periplasm) | Xanthosine [extracellular space] ⇌ Xanthosine [periplasm] | several | - | - | -
Zinc (Zn+2) transport via diffusion (extracellular to periplasm) | Zinc [extracellular space] ⇌ Zinc [periplasm] | several | - | WP_008069468.1 | -

Subsystem: Transport, Outer Membrane Porin